L-valine biosynthesis in Arabis alpina

Class: Amino-acid biosynthesis. Proteins placed by automatic annotation (unreviewed entries).

Sub-pathway: L-valine from pyruvate
Step 1 of 4: acetolactate synthase (EC 2.2.1.6). Genes: AALP_Aa5g108800 (A0A087GWB1)
  2 pyruvate + H(+) = (2S)-2-acetolactate + CO2 [RHEA:25249]
Step 2 of 4: ketol-acid reductoisomerase (NADP(+)) (EC 1.1.1.86); ketol-acid reductoisomerase [NAD(P)(+)] (EC 1.1.1.383). Genes: AALP_Aa5g234000 (A0A087GYY9)
  (2R)-2,3-dihydroxy-3-methylbutanoate + NADP(+) = (2S)-2-acetolactate + NADPH + H(+) [RHEA:22068]
  (2R,3R)-2,3-dihydroxy-3-methylpentanoate + NADP(+) = (S)-2-ethyl-2-hydroxy-3-oxobutanoate + NADPH + H(+) [RHEA:13493]
Step 3 of 4: dihydroxy-acid dehydratase (EC 4.2.1.9). Genes: AALP_Aa3g277300 (A0A087HC45)
  (2R)-2,3-dihydroxy-3-methylbutanoate = 3-methyl-2-oxobutanoate + H2O [RHEA:24809]
  (2R,3R)-2,3-dihydroxy-3-methylpentanoate = (S)-3-methyl-2-oxopentanoate + H2O [RHEA:27694]

Not placed at a step:
Other members. Genes: AALP_Aa6g079200 (A0A087GMS7)
